Organism: Salinicola corii. Proteins placed by automatic annotation (unreviewed entries).

Sub-pathway: S-methyl-5-thio-alpha-D-ribose 1-phosphate from S-methyl-5'-thioadenosine (hydrolase route)
Step 1 of 2: adenosylhomocysteine nucleosidase (EC 3.2.2.9); methylthioadenosine nucleosidase (EC 3.2.2.16). Genes: mtnN (F0A16_12290, A0A640WBB5)
  S-methyl-5'-thioadenosine + H2O = 5-(methylsulfanyl)-D-ribose + adenine [RHEA:13617]
  S-adenosyl-L-homocysteine + H2O = S-(5-deoxy-D-ribos-5-yl)-L-homocysteine + adenine [RHEA:17805]
  5'-deoxyadenosine + H2O = 5-deoxy-D-ribose + adenine [RHEA:29859]

Pathway: L-methionine biosynthesis via salvage pathway (amino-acid biosynthesis) in Salinicola corii.
